Lipid metabolism > fatty acid metabolism > acetyl-CoA carboxylation > polymeric acetyl-CoA carboxylase complex > carboxyltransferase subunit alpha
Arabidopsis thaliana, MapMan bin assignment (MapMan store resource 532)

Identifier: 5.1.3.2.1
Parent bin: Lipid metabolism > fatty acid metabolism > acetyl-CoA carboxylation > polymeric acetyl-CoA carboxylase complex

Genes assigned to this bin (1):
- CAC3 (acetyl Co-enzyme a carboxylase carboxyltransferase alpha subunit)
